Propanoyl-CoA degradation in Aliirhizobium smilacinae

Class: Metabolic intermediate metabolism. Proteins placed by automatic annotation (unreviewed entries).

Sub-pathway: succinyl-CoA from propanoyl-CoA
Step 1 of 3: propionyl-CoA carboxylase (EC 6.4.1.3). Genes: FHP24_25810 (A0A5C4XBM8)
  propanoyl-CoA + hydrogencarbonate + ATP = (S)-methylmalonyl-CoA + ADP + phosphate + H(+) [RHEA:23720]
